One subsystem of EMBL GEMs Mycobacterium lentiflavum CSUR P1491, a genome-scale metabolic model of Mycobacterium lentiflavum CSUR P1491: 83 reactions and 108 genes.
The model file names no subsystems; reactions are grouped by the subsystem or pathway that their identifiers have in BiGG, VMH, KEGG or MetaCyc, so a group may be only a fragment of its pathway.

1. 2hh24dd hydratase
   H2O + 2-Hydroxyhepta-2-4-dienedioate -> 2,4-Dihydroxyhept-2-enedioate  (cytosol)
   Genes: WP_090607173.1

2. 2,4-dihydroxyhept-2-ene-1,7-dioic acid aldolase, EC 4.1.2.52
   2,4-Dihydroxyhept-2-enedioate -> Pyruvate + Succinic semialdehyde  (cytosol)
   Genes: WP_090598511.1

3. Methylisocitrate lyase, EC 4.1.3.30
   Methylisocitrate <-> Pyruvate + Succinate  (cytosol)
   Genes: WP_090598831.1 or WP_090605641.1

4. 3-hydroxycinnamate hydroxylase, EC 1.14.13.127
   3-hydroxycinnamic acid + H+ + NADH + O2 -> 2,3-dihydroxicinnamic acid + H2O + NAD+  (cytosol)
   Genes: WP_090606679.1

5. 2,3-dihydroxycinnamate 1,2-dioxygenase, EC 1.13.11.16
   2,3-dihydroxicinnamic acid + O2 -> H+ + 2-hydroxy-6-ketononatrienedioate  (cytosol)
   Genes: WP_090606676.1

6. 2-hydroxy-6-ketononotrienedioate hydrolase, EC 3.7.1.14
   H2O + 2-hydroxy-6-ketononatrienedioate -> Fumarate + H+ + 2-Oxopent-4-enoate  (cytosol)
   Genes: WP_090607265.1

7. 2-oxopent-4-enoate hydratase, EC 4.2.1.80
   H2O + 2-Oxopent-4-enoate -> 4-Hydroxy-2-oxopentanoate  (cytosol)
   Genes: WP_090607173.1 or WP_090607956.1

8. 4-hydroxy-2-oxopentanoate aldolase, EC 4.1.3.39
   4-Hydroxy-2-oxopentanoate -> Acetaldehyde + Pyruvate  (cytosol)
   Genes: WP_090604754.1 or WP_090607166.1

9. Aldehyde dehydrogenase (acetaldehyde, NAD), EC 1.2.1.5
   Acetaldehyde + H2O + NAD+ -> Acetate + 2 H+ + NADH  (cytosol)
   Genes: WP_090598445.1 or WP_090599683.1 or WP_090600693.1 or WP_090602670.1 or WP_090604233.1 or WP_090608036.1 or WP_090609974.1 or (WP_090600693.1 and WP_090606949.1)

10. Aldehyde dehydrogenase (acetaldehyde, NADP), EC 1.2.1.5
   Acetaldehyde + H2O + NADP+ -> Acetate + 2 H+ + NADPH  (cytosol)
   Genes: WP_090599683.1

11. 3-(3-hydroxy-phenyl)propionate hydroxylase, EC 1.14.13.127
   3-(3-hydroxy-phenyl)propionate + H+ + NADH + O2 -> 3-(2,3-Dihydroxyphenyl)propanoate + H2O + NAD+  (cytosol)
   Genes: WP_090606679.1

12. 2,3-dihydroxypheylpropionate 1,2-dioxygenase, EC 1.13.11.16
   3-(2,3-Dihydroxyphenyl)propanoate + O2 -> H+ + 2-Hydroxy-6-oxonona-2,4-diene-1,9-dioate  (cytosol)
   Genes: WP_090606676.1

13. 2-hydroxy-6-ketonona-2,4-dienedioic acid hydrolase, EC 3.7.1.14
   H2O + 2-Hydroxy-6-oxonona-2,4-diene-1,9-dioate -> H+ + 2-Oxopent-4-enoate + Succinate  (cytosol)
   Genes: WP_090607265.1

14. 5-dehydro-D-gluconate reductase, EC 1.1.1.69
   5-Dehydro-D-gluconate + H+ + NADPH <-> D-Gluconate + NADP+  (cytosol)
   Genes: WP_090601495.1 or WP_090607827.1 or WP_090609393.1

15. Gluconokinase, EC 2.7.1.12
   ATP + D-Gluconate -> 6-Phospho-D-gluconate + ADP + H+  (cytosol)
   Genes: WP_090603078.1

16. N-acetylglucosamine-6-phosphate deacetylase, EC 3.5.1.25
   N-Acetyl-D-glucosamine 6-phosphate + H2O -> Acetate + D-Glucosamine 6-phosphate  (cytosol)
   Genes: WP_090600641.1

17. Alcohol dehydrogenase (methanol), EC 1.1.1.244
   Methanol + NAD+ <-> Formaldehyde + H+ + NADH  (cytosol)
   Genes: WP_090602659.1

18. Alcohol dehydrogenase (glycerol), EC 1.1.1.72
   D-Glyceraldehyde + H+ + NADH <-> Glycerol + NAD+  (cytosol)
   Genes: WP_090598097.1 or WP_090602659.1 or WP_090603672.1 or WP_090609723.1

19. Glycerol kinase, EC 2.7.1.30
   ATP + Glycerol -> ADP + Glycerol 3-phosphate + H+  (cytosol)
   Genes: WP_090607630.1

20. Glycerol-3-phosphatase, EC 3.1.3.21
   Glycerol 3-phosphate + H2O -> Glycerol + Phosphate  (cytosol)
   Genes: WP_090603767.1

21. Alcohol dehydrogenase (butanol), EC 1.1.1, 1.1.1.-
   NAD+ + Butanol <-> Butanal + H+ + NADH  (cytosol)
   Genes: WP_090602659.1

22. Aldehyde dehydrogenase (butanal, NAD)
   Butanal + H2O + NAD+ -> Butyrate (n-C4:0) + 2 H+ + NADH  (cytosol)
   Genes: WP_090608036.1 or WP_090609974.1

23. Aldehyde dehydrogenase (phenylacetaldehyde, NAD), EC 1.2.1.5
   H2O + NAD+ + Phenylacetaldehyde <-> 2 H+ + NADH + Phenylacetic acid  (cytosol)
   Genes: WP_090599199.1 or WP_090604781.1

24. Phenylacetate-CoA ligase, EC 6.2.1.30
   ATP + CoA + Phenylacetic acid -> AMP + Phenylacetyl-CoA + Diphosphate  (cytosol)
   Genes: WP_090609936.1

25. Ring 1,2-phenylacetyl-CoA epoxidase (NADPH)
   H+ + NADPH + O2 + Phenylacetyl-CoA -> H2O + NADP+ + Ring 1,2-epoxyphenylacetyl-CoA  (cytosol)

26. Ring 1,2-epoxyphenylacetyl-CoA isomerase (oxepin-CoA forming)
   Ring 1,2-epoxyphenylacetyl-CoA <-> 2-oxepin-2(3H)-ylideneacetyl-CoA  (cytosol)
   Genes: WP_090604271.1 or WP_090604949.1

27. Oxepin-CoA hydrolase/ 3-oxo-5,6-dehydrosuberyl-CoA semialdehyde dehydrogenase (NADP+)
   2-oxepin-2(3H)-ylideneacetyl-CoA + 2 H2O + NADP+ -> 3-oxo-5,6-dehydrosuberyl-CoA + 2 H+ + NADPH  (cytosol)
   Genes: WP_090604712.1

28. 3-oxo-5,6-dehydrosuberyl-CoA thiolase, EC 2.3.1.223
   3-oxo-5,6-dehydrosuberyl-CoA + CoA -> 2,3-dehydroadipyl-CoA + Acetyl-CoA  (cytosol)
   Genes: (WP_090604271.1 and WP_090605778.1) or (WP_090604949.1 and WP_090605778.1)

29. 2,3-dehydroadipyl-CoA hydratase, EC 4.2.1.17
   2,3-dehydroadipyl-CoA + H2O <-> (3S)-3-Hydroxyadipyl-CoA  (cytosol)
   Genes: WP_090600998.1 or WP_090607911.1

30. 3-hydroxyadipyl-CoA dehydrogenase (NAD+), EC 1.1.1.35
   (3S)-3-Hydroxyadipyl-CoA + NAD+ <-> H+ + NADH + 3-Oxoadipyl-CoA  (cytosol)
   Genes: WP_090600999.1

31. Aldehyde dehydrogenase (propanal, NADP)
   H2O + NADP+ + Propanal -> 2 H+ + NADPH + Propionate (n-C3:0)  (cytosol)
   Genes: WP_090599683.1

32. Acetate-CoA ligase (ADP-forming), EC 6.2.1.13
   ATP + CoA + Propionate (n-C3:0) -> ADP + Phosphate + Propanoyl-CoA  (cytosol)
   Genes: WP_090609794.1

33. Allantoate amidohydrolase, EC 3.5.3.9
   Allantoate + 2 H+ + 2 H2O -> CO2 + 2 Ammonium + (-)-Ureidoglycolate  (cytosol)

34. L-arabinose isomerase, EC 5.3.1.4
   L-Arabinose <-> L-Ribulose  (cytosol)

35. L-ribulokinase (L-ribulose), EC 2.7.1.16
   ATP + L-Ribulose -> ADP + H+ + L-Ribulose 5-phosphate  (cytosol)

36. L-ribulose-phosphate 4-epimerase, EC 5.1.3.4
   L-Ribulose 5-phosphate <-> D-Xylulose 5-phosphate  (cytosol)
   Genes: WP_090601973.1

37. Arginine deiminase, EC 3.5.3.6
   L-Arginine + H2O -> L-Citrulline + Ammonium  (cytosol)
   Genes: WP_090603821.1 or WP_090605955.1

38. 3,5-cyclic-nucleotide phosphodiesterase
   H2O + Cyclic diguanosine monophosphate -> H+ + 5-Phosphoguanylyl(3->5)guanosine  (cytosol)
   Genes: WP_090600745.1 or WP_090601867.1 or WP_090605935.1 or WP_090607001.1 or WP_090608906.1

39. Galactokinase, EC 2.7.1.6
   ATP + D-Galactose <-> ADP + Alpha-D-Galactose 1-phosphate + H+  (cytosol)
   Genes: WP_090600153.1

40. Hexokinase (D-fructose:ATP), EC 2.7.1.4
   ATP + D-Fructose -> ADP + D-Fructose 6-phosphate + H+  (cytosol)
   Genes: WP_090606195.1

41. Mannose-6-phosphate isomerase, EC 5.3.1.8
   D-Mannose 6-phosphate <-> D-Fructose 6-phosphate  (cytosol)
   Genes: WP_090600731.1

42. Hydroxypyruvate isomerase, EC 5.3.1.22
   Hydroxypyruvate <-> 2-Hydroxy-3-oxopropanoate  (cytosol)
   Genes: WP_090608177.1

43. Tartronate semialdehyde reductase, EC 1.1.1.60
   2-Hydroxy-3-oxopropanoate + H+ + NADH <-> (R)-Glycerate + NAD+  (cytosol)
   Genes: WP_090606567.1 or WP_090606944.1 or WP_090608179.1 or WP_090608564.1

44. Hydroxypyruvate reductase (NADH), EC 1.1.1.81
   H+ + Hydroxypyruvate + NADH -> (R)-Glycerate + NAD+  (cytosol)
   Genes: WP_090600349.1 or WP_090608361.1

45. Ketoinositol reductase
   Myo-Inositol + NADP+ <-> H+ + NADPH + 2-Inosose  (cytosol)
   Genes: WP_090601992.1

46. Lactaldehyde dehydrogenase, EC 1.2.1.22
   H2O + L-Lactaldehyde + NAD+ -> 2 H+ + L-Lactate + NADH  (cytosol)
   Genes: WP_090599683.1 or WP_090603672.1 or WP_090608036.1 or WP_090609974.1

47. Lacaldehyde reductase (S-propane-1,2-diol forming), EC 1.1.1.77
   H+ + L-Lactaldehyde + NADH <-> (S)-Propane-1,2-diol + NAD+  (cytosol)

48. 2-methylcitrate dehydratase, EC 4.2.1.79
   2-Methylcitrate -> Cis-2-Methylaconitate + H2O  (cytosol)
   Genes: WP_090598301.1 or WP_090605643.1

49. 2-methylisocitrate dehydratase, EC 4.2.1.99
   Cis-2-Methylaconitate + H2O <-> Methylisocitrate  (cytosol)
   Genes: WP_090608038.1

50. Methylmalonyl-CoA mutase
   Succinyl-CoA -> (S)-Methylmalonyl-CoA  (cytosol)
   Genes: WP_090609932.1

51. Methylmalonyl-CoA epimerase, EC 5.1.99.1
   (R)-Methylmalonyl-CoA <-> (S)-Methylmalonyl-CoA  (cytosol)
   Genes: WP_090605087.1 or WP_090606430.1

52. Methylmalonyl-CoA mutase, EC 5.4.99.2
   Succinyl-CoA -> (R)-Methylmalonyl-CoA  (cytosol)
   Genes: WP_090609932.1 or (WP_090601607.1 and WP_090601608.1) or (WP_090606729.1 and WP_090606732.1)

53. Phosphoglycolate phosphatase, EC 3.1.3.18
   2-Phosphoglycolate + H2O -> Glycolate + Phosphate  (cytosol)
   Genes: WP_090603492.1 or WP_090603572.1 or WP_090607555.1 or WP_090608070.1

54. Glycolate oxidase
   Glycolate + Ubiquinone-8 -> Glyoxylate + Ubiquinol-8  (cytosol)
   Genes: WP_090605324.1

55. Glycolate oxidase
   Glycolate + Menaquinone 8 -> Glyoxylate + Menaquinol 8  (cytosol)
   Genes: WP_090605324.1

56. Glycolate oxidase
   2-Demethylmenaquinone 8 + Glycolate -> 2-Demethylmenaquinol 8 + Glyoxylate  (cytosol)
   Genes: WP_090605324.1

57. Phosphomannomutase, EC 5.4.2.8
   D-Mannose 1-phosphate <-> D-Mannose 6-phosphate  (cytosol)
   Genes: WP_090600555.1 or WP_090600669.1 or WP_090600729.1

58. Mannose 6-phosphate phosphatase
   H2O + D-Mannose 6-phosphate -> D-Mannose + Phosphate  (cytosol)
   Genes: WP_090608932.1

59. Hexokinase (D-mannose:ATP), EC 2.7.1.7
   ATP + D-Mannose -> ADP + H+ + D-Mannose 6-phosphate  (cytosol)

60. Phosphopentomutase 2 (deoxyribose), EC 5.4.2.7
   2-Deoxy-D-ribose 1-phosphate <-> 2-Deoxy-D-ribose 5-phosphate  (cytosol)

61. Deoxyribose-phosphate aldolase, EC 4.1.2.4
   2-Deoxy-D-ribose 5-phosphate -> Acetaldehyde + Glyceraldehyde 3-phosphate  (cytosol)
   Genes: WP_090599750.1

62. Phenylpropanoate Dioxygenase, EC 1.14.12.19
   H+ + NADH + O2 + Phenylpropanoate -> Cis-3-(3-carboxyethyl)-3,5-cyclohexadiene-1,2-diol + NAD+  (cytosol)
   Genes: WP_090607930.1 and WP_090607933.1 and WP_090607981.1 and WP_090609776.1

63. 2,3-dihydroxyphenylpropionate dehydrogenase, EC 1.3.1.87
   Cis-3-(3-carboxyethyl)-3,5-cyclohexadiene-1,2-diol + NAD+ -> 3-(2,3-Dihydroxyphenyl)propanoate + H+ + NADH  (cytosol)
   Genes: WP_090607926.1

64. Ribokinase, EC 2.7.1.15
   ATP + D-Ribose -> ADP + H+ + Alpha-D-Ribose 5-phosphate  (cytosol)
   Genes: WP_090604067.1

65. Taurine dioxygenase, EC 1.14.11.17
   2-Oxoglutarate + O2 + Taurine -> Aminoacetaldehyde + CO2 + H+ + Sulfite + Succinate  (cytosol)
   Genes: WP_090600594.1

66. UDPglucose 4-epimerase, EC 5.1.3.2
   UDPglucose <-> UDPgalactose  (cytosol)
   Genes: WP_090599828.1 or WP_090599948.1 or WP_090601611.1 or WP_090602968.1 or WP_090607430.1 or WP_090607714.1

67. 3-methyl-2-oxopentanoate dehydrogenase (ferredoxin)
   (S)-3-Methyl-2-oxopentanoate + CoA + Ferredoxin (oxidized form 4:2) <-> CO2 + H+ + 2-Methylbutanoyl-CoA + Ferredoxin (reduced form 4:2)  (cytosol)

68. Xylose isomerase, EC 5.3.1.5
   D-Xylose <-> D-Xylulose  (cytosol)

69. Xylulokinase, EC 2.7.1.17
   ATP + D-Xylulose -> ADP + H+ + D-Xylulose 5-phosphate  (cytosol)
   Genes: WP_090600481.1 or WP_090608064.1

70. Amylomaltase (maltotriose), EC 2.4.1.25
   Maltose + Maltotriose -> D-Glucose + Maltotetraose  (cytosol)
   Genes: WP_090609010.1

71. Amylomaltase (maltotetraose), EC 2.4.1.25
   Maltose + Maltotetraose -> D-Glucose + Maltopentaose  (cytosol)
   Genes: WP_090609010.1

72. Amylomaltase (maltopentaose), EC 2.4.1.25
   Maltose + Maltopentaose -> D-Glucose + Maltohexaose  (cytosol)
   Genes: WP_090609010.1

73. Amylomaltase (maltohexaose), EC 2.4.1.25
   Maltose + Maltohexaose -> D-Glucose + Maltoheptaose  (cytosol)
   Genes: WP_090609010.1

74. Maltodextrin phosphorylase (maltopentaose), EC 2.4.1.1
   Maltopentaose + Phosphate <-> D-Glucose 1-phosphate + Maltotetraose  (cytosol)

75. Phosphoglucomutase, EC 5.4.2.5
   D-Glucose 1-phosphate <-> D-Glucose 6-phosphate  (cytosol)
   Genes: WP_090600972.1

76. Alpha,alpha-trehalose-phosphate synthase (UDP-forming), EC 2.4.1.15
   D-Glucose 6-phosphate + UDPglucose -> H+ + Alpha,alpha'-Trehalose 6-phosphate + UDP  (cytosol)
   Genes: WP_090607066.1

77. Trehalose-6-phosphate hydrolase, EC 3.2.1.93
   H2O + Alpha,alpha'-Trehalose 6-phosphate -> D-Glucose 6-phosphate + D-Glucose  (cytosol)
   Genes: WP_090605076.1

78. Trehalose-phosphatase, EC 3.1.3.12
   H2O + Alpha,alpha'-Trehalose 6-phosphate -> Phosphate + Trehalose  (cytosol)
   Genes: WP_090600614.1 and WP_090603006.1

79. Maltose trehalose isomerase, EC 5.4.99.16
   Trehalose <-> Maltose  (cytosol)
   Genes: WP_090598387.1 or WP_090608312.1

80. Maltodextrin glucosidase (maltotetraose)
   H2O + Maltotetraose -> D-Glucose + Maltotriose  (cytosol)
   Genes: WP_090602365.1

81. Maltodextrin glucosidase (maltotriose), EC 3.2.1.20
   H2O + Maltotriose -> D-Glucose + Maltose  (cytosol)
   Genes: WP_090602365.1

82. Formyl-CoA Transferase, EC 2.8.3.16
   Formyl-CoA + Oxalate <-> Formate + Oxalyl-CoA  (cytosol)
   Genes: WP_090598505.1 or WP_090604799.1 or WP_090609597.1

83. Oxalyl-CoA decarboxylase, EC 4.1.1.8
   H+ + Oxalyl-CoA -> CO2 + Formyl-CoA  (cytosol)
   Genes: WP_090598361.1 or WP_090598375.1

Subsystem: Alternate Carbon Metabolism